A KEGG organism pathway
Organism: Affinundibacterium cyanobacteriorum (Prokaryotes > Bacteria > Betaproteobacteria > Affinundibacterium)
Derived from the reference map by orthology, which does not show that the pathway is active here.
Only part of this genome's gene assignments is listed here.

[Reactions]
* alpha-D-Glucose <=> alpha-D-Glucose 6-phosphate. ATP + alpha-D-Glucose <=> ADP + alpha-D-Glucose 6-phosphate (R01786, EC 2.7.1.2). Catalysed by glucokinase: RF679_13885.
* D-Glucose 1-phosphate <=> UDP-glucose. UTP + D-Glucose 1-phosphate <=> Diphosphate + UDP-glucose (R00289, EC 2.7.7.9). Catalysed by UTP--glucose-1-phosphate uridylyltransferase: galU (RF679_09150).

This pathway is Galactose metabolism - Affinundibacterium cyanobacteriorum.
KEGG pathway ucy00052
Class: Metabolism > Carbohydrate metabolism
